Organism: Setaria italica
Source: MapMan bin assignment (PLAZA 5.0)

Genes assigned to this bin (1):
- Seita.7G149100

MapMan bin: Protein biosynthesis > translation initiation > Pre-Initiation Complex (PIC) module > eIF2 Met-tRNA binding factor activity > eIF2-alpha kinase (GCN2)
Identifier: 17.4.1.2.5
Parent bin: Protein biosynthesis > translation initiation > Pre-Initiation Complex (PIC) module > eIF2 Met-tRNA binding factor activity
